Organism: Christiangramia echinicola. Proteins placed by automatic annotation (unreviewed entries).

Sub-pathway: pyridoxal 5'-phosphate from pyridoxine 5'-phosphate
Step 1 of 1: pyridoxal 5'-phosphate synthase (EC 1.4.3.5). Genes: pdxH (SAMN04488552_2760, A0A1H1R559)
  pyridoxine 5'-phosphate + O2 = pyridoxal 5'-phosphate + H2O2 [RHEA:15149]
  pyridoxamine 5'-phosphate + O2 + H2O = pyridoxal 5'-phosphate + H2O2 + NH4(+) [RHEA:15817]

Pathway: pyridoxal 5'-phosphate salvage (cofactor metabolism) in Christiangramia echinicola.
